MapMan bin: Multi-process regulation > G-protein-dependent signalling > heterotrimeric G-protein complex > component beta
Species: Digitaria exilis
Database: MapMan bin assignment (PLAZA 5.0)
Identifier: 27.9.2.3
Parent bin: Multi-process regulation > G-protein-dependent signalling > heterotrimeric G-protein complex

Genes assigned to this bin (2):
- Dexi9B01G0014650
- Dexi9A01G0013970
